L-threonine biosynthesis in Arenimonas oryziterrae DSM 21050 = YC6267

Class: Amino-acid biosynthesis. Proteins placed by automatic annotation (unreviewed entries).

Sub-pathway: L-threonine from L-aspartate
Step 1 of 5: aspartate kinase (EC 2.7.2.4); homoserine dehydrogenase (EC 1.1.1.3). Genes: N789_00770 (A0A091AWA3)
  L-aspartate + ATP = 4-phospho-L-aspartate + ADP [RHEA:23776]
  L-homoserine + NAD(+) = L-aspartate 4-semialdehyde + NADH + H(+) [RHEA:15757]
  L-homoserine + NADP(+) = L-aspartate 4-semialdehyde + NADPH + H(+) [RHEA:15761]
Step 2 of 5: aspartate-semialdehyde dehydrogenase (EC 1.2.1.11). Genes: asd (N789_01725, A0A091AZ75)
  L-aspartate 4-semialdehyde + phosphate + NADP(+) = 4-phospho-L-aspartate + NADPH + H(+) [RHEA:24284]
Step 3 of 5: homoserine dehydrogenase (EC 1.1.1.3). Genes: N789_06630 (A0A091AXB4)
  L-homoserine + NAD(+) = L-aspartate 4-semialdehyde + NADH + H(+) [RHEA:15757]
  L-homoserine + NADP(+) = L-aspartate 4-semialdehyde + NADPH + H(+) [RHEA:15761]
Step 4 of 5: homoserine kinase (EC 2.7.1.39). Genes: thrB (N789_00775, A0A091B131)
  L-homoserine + ATP = O-phospho-L-homoserine + ADP + H(+) [RHEA:13985]
Step 5 of 5: threonine synthase (EC 4.2.3.1). Genes: N789_00780 (A0A091BJR3)
  O-phospho-L-homoserine + H2O = L-threonine + phosphate [RHEA:10840]

Not placed at a step:
Other members. Genes: N789_03215 (A0A091B2E1)
